Methylglyoxal degradation in Rhizophagus irregularis DAOM 181602=DAOM 197198

Class: Secondary metabolite metabolism. Proteins placed by automatic annotation (unreviewed entries).

Sub-pathway: (R)-lactate from methylglyoxal
Step 2 of 2: hydroxyacylglutathione hydrolase (EC 3.1.2.6). Genes: GLOIN_2v1578529 (U9UM19), GLOIN_2v1447095 (A0A2P4QYF6)
  an S-(2-hydroxyacyl)glutathione + H2O = a 2-hydroxy carboxylate + glutathione + H(+) [RHEA:21864]
